Phospholipid metabolism in Streptomyces turgidiscabies Car8

Class: Lipid metabolism. Proteins placed by automatic annotation (unreviewed entries).

Member: CDP-diacylglycerol--glycerol-3-phosphate 1-phosphatidyltransferase (EC 2.7.8.5). Genes: pgsA (STRTUCAR8_07993, L7F3M8)
  a CDP-1,2-diacyl-sn-glycerol + sn-glycerol 3-phosphate = a 1,2-diacyl-sn-glycero-3-phospho-(1'-sn-glycero-3'-phosphate) + CMP + H(+) [RHEA:12593]
Other members. Genes: STRTUCAR8_02084 (L7FBJ7)
